Fatty acid biosynthesis in Alkaliphilus serpentinus

Class: Lipid metabolism. Proteins placed by automatic annotation (unreviewed entries).

Member: beta-ketoacyl-[acyl-carrier-protein] synthase III (EC 2.3.1.180); branched-chain beta-ketoacyl-[acyl-carrier-protein] synthase (EC 2.3.1.300). Genes: fabH (F8153_04380, A0A833HQ29)
  malonyl-[ACP] + acetyl-CoA + H(+) = 3-oxobutanoyl-[ACP] + CO2 + CoA [RHEA:12080]
  2-methylpropanoyl-CoA + malonyl-[ACP] + H(+) = 4-methyl-3-oxopentanoyl-[ACP] + CO2 + CoA [RHEA:42268]
  3-methylbutanoyl-CoA + malonyl-[ACP] + H(+) = 5-methyl-3-oxohexanoyl-[ACP] + CO2 + CoA [RHEA:42272]
  (2S)-2-methylbutanoyl-CoA + malonyl-[ACP] + H(+) = (4S)-4-methyl-3-oxohexanoyl-[ACP] + CO2 + CoA [RHEA:42276]
Member: 3-oxoacyl-[acyl-carrier-protein] reductase (EC 1.1.1.100). Genes: fabG (F8153_05905, A0A833HPH9), fabG (F8153_04365, A0A833HPY2), fabG (F8153_00120, A0A833M9J2)
  a (3R)-hydroxyacyl-[ACP] + NADP(+) = a 3-oxoacyl-[ACP] + NADPH + H(+) [RHEA:17397]
Member: beta-ketoacyl-[acyl-carrier-protein] synthase I (EC 2.3.1.41); beta-ketoacyl-[acyl-carrier-protein] synthase II (EC 2.3.1.179). Genes: fabF (F8153_04355, A0A833HQ00)
  a fatty acyl-[ACP] + malonyl-[ACP] + H(+) = a 3-oxoacyl-[ACP] + holo-[ACP] + CO2 [RHEA:22836]
  (9Z)-hexadecenoyl-[ACP] + malonyl-[ACP] + H(+) = 3-oxo-(11Z)-octadecenoyl-[ACP] + holo-[ACP] + CO2 [RHEA:55040]
Other members. Genes: acpP (F8153_07385, A0A833HP10), acpP (F8153_04360, A0A833HPZ1)
